# Cysteine and methionine metabolism - Iamia majanohamensis
KEGG pathway ima00270
Organism: Iamia majanohamensis (Prokaryotes > Bacteria > Actinomycetota > Iamia)
Genes are placed on KEGG's reference pathway by orthology. The organism may not use every step.
Class: Metabolism > Amino acid metabolism

Cysteine and methionine are sulfur-containing amino acids. Cysteine is synthesized from serine through different pathways in different organism groups. In bacteria and plants, cysteine is converted from serine (via acetylserine) by transfer of hydrogen sulfide. In animals, methionine-derived homocysteine is used as sulfur source and its condensation product with serine (cystathionine) is converted to cysteine. Cysteine is metabolized to pyruvate in multiple routes. Methionine is an essential amino acid, which animals cannot synthesize. In bacteria and plants, methionine is synthesized from aspartate. S-Adenosylmethionine (SAM), synthesized from methionine and ATP, is a methyl group donor in many important transfer reactions including DNA methylation for regulation of gene expression. SAM may also be used to regenerate methionine in the methionine salvage pathway.

Cysteine biosynthesis, homocysteine + serine => cysteine (module M00338, complete in this genome):
1. L-Serine + L-Homocysteine => L-Cystathionine. L-Serine + L-Homocysteine <=> L-Cystathionine + H2O (R01290, EC 4.2.1.22). Catalysed by cystathionine beta-synthase: PO878_13550.
2. L-Cystathionine <=> L-Cysteine. L-Cystathionine + H2O <=> L-Cysteine + Ammonia + 2-Oxobutanoate (R01001, EC 4.4.1.1). Catalysed by cystathionine gamma-lyase: PO878_14800.

Methionine biosynthesis, aspartate => homoserine => methionine (module M00017, partly present):
1. L-Aspartate => 4-Phospho-L-aspartate. ATP + L-Aspartate <=> ADP + 4-Phospho-L-aspartate (R00480, EC 2.7.2.4). Catalysed by aspartate kinase: PO878_01545.
2. 4-Phospho-L-aspartate => L-Aspartate 4-semialdehyde. L-Aspartate 4-semialdehyde + Orthophosphate + NADP+ <=> 4-Phospho-L-aspartate + NADPH + H+ (R02291, EC 1.2.1.11). Catalysed by aspartate-semialdehyde dehydrogenase: PO878_01555.
3. L-Aspartate 4-semialdehyde <=> L-Homoserine. L-Homoserine + NAD+ <=> L-Aspartate 4-semialdehyde + NADH + H+ (R01773, EC 1.1.1.3). Catalysed by homoserine dehydrogenase: PO878_03285. Alternatively: L-Homoserine + NADP+ <=> L-Aspartate 4-semialdehyde + NADPH + H+ (R01775, EC 1.1.1.3). Catalysed by homoserine dehydrogenase: PO878_03285.
4. L-Homoserine <=> O-Succinyl-L-homoserine. Succinyl-CoA + L-Homoserine <=> CoA + O-Succinyl-L-homoserine (R01777, EC 2.3.1.46). Catalysed by homoserine O-acetyltransferase/O-succinyltransferase: PO878_14805.
5. O-Succinyl-L-homoserine => L-Cystathionine. O-Succinyl-L-homoserine + L-Cysteine <=> L-Cystathionine + Succinate (R03260, EC 2.5.1.48). Catalysed by cystathionine gamma-synthase: PO878_13545.
6. From the product of step 3: L-Homoserine => O-Phospho-L-homoserine. Reaction R01771. No gene is listed for this step.
7. O-Phospho-L-homoserine => L-Cystathionine. Reaction R13363. No gene is listed for this step.
8. L-Cystathionine => L-Homocysteine. Reaction R01286. No gene is listed for this step.
9. L-Homocysteine => L-Methionine. 5-Methyltetrahydrofolate + L-Homocysteine <=> Tetrahydrofolate + L-Methionine (R00946, EC 2.1.1.13). Catalysed by 5-methyltetrahydrofolate--homocysteine methyltransferase: metH (PO878_07470).

Methionine degradation (module M00035, partly present):
1. L-Methionine => S-Adenosyl-L-methionine. Orthophosphate + Diphosphate + S-Adenosyl-L-methionine <=> ATP + L-Methionine + H2O (R00177, EC 2.5.1.6). Catalysed by S-adenosylmethionine synthetase: metK (PO878_11635).
2. S-Adenosyl-L-methionine => S-Adenosyl-L-homocysteine. Reaction R04858. No gene is listed for this step.
3. S-Adenosyl-L-homocysteine => L-Homocysteine. S-Adenosyl-L-homocysteine + H2O <=> Adenosine + L-Homocysteine (R00192, EC 3.13.2.1). Catalysed by adenosylhomocysteinase: ahcY (PO878_13820).
4. L-Serine + L-Homocysteine => L-Cystathionine. Reaction R01290 (PO878_13550), as in step 1 of module M00338.

Further reactions:
  5'-Methylthioadenosine => S-Methyl-5-thio-D-ribose 1-phosphate. 5'-Methylthioadenosine + Orthophosphate <=> Adenine + S-Methyl-5-thio-D-ribose 1-phosphate (R01402, EC 2.4.2.28). Catalysed by 5'-methylthioadenosine phosphorylase: PO878_15715; purine-nucleoside/S-methyl-5'-thioadenosine phosphorylase / adenosine deaminase: PO878_11975.
  Methanethiol => L-Methionine. O-Acetyl-L-homoserine + Methanethiol <=> L-Methionine + Acetate (R00651, EC 2.5.1.49). Catalysed by O-acetylhomoserine (thiol)-lyase: PO878_17855.
  5'-Methylthioadenosine => 5'-S-Methyl-5'-thioinosine. 5'-Methylthioadenosine + H2O <=> 5'-S-Methyl-5'-thioinosine + Ammonia (R09660, EC 3.5.4.31). Catalysed by 5-methylthioadenosine/S-adenosylhomocysteine deaminase: PO878_02890.
  S-Inosyl-L-homocysteine => S-Adenosyl-L-homocysteine. S-Adenosyl-L-homocysteine + H2O <=> S-Inosyl-L-homocysteine + Ammonia (R00193, EC 3.5.4.28). Catalysed by 5-methylthioadenosine/S-adenosylhomocysteine deaminase: PO878_02890.
  L-Homoserine => O-Acetyl-L-homoserine. Acetyl-CoA + L-Homoserine <=> CoA + O-Acetyl-L-homoserine (R01776, EC 2.3.1.31). Catalysed by homoserine O-acetyltransferase/O-succinyltransferase: PO878_14805.
  O-Acetyl-L-homoserine => L-Homocysteine. O-Acetyl-L-homoserine + Hydrogen sulfide <=> L-Homocysteine + Acetate (R01287, EC 2.5.1.49). Catalysed by O-acetylhomoserine (thiol)-lyase: PO878_17855.
  O-Acetyl-L-homoserine => L-Homocysteine. O-Acetyl-L-homoserine + Thiosulfate + Thioredoxin + H+ <=> L-Homocysteine + Sulfite + Thioredoxin disulfide + Acetate (R02026). Catalysed by cystathionine gamma-synthase: PO878_13545; O-acetylhomoserine (thiol)-lyase: PO878_17855.
  O-Acetyl-L-homoserine => L-Cystathionine. O-Acetyl-L-homoserine + L-Cysteine <=> L-Cystathionine + Acetate (R03217, EC 2.5.1.48). Catalysed by cystathionine gamma-synthase: PO878_13545.
  O-Succinyl-L-homoserine => 2-Oxobutanoate. O-Succinyl-L-homoserine + H2O <=> 2-Oxobutanoate + Succinate + Ammonia (R00999, EC 2.5.1.48). Catalysed by cystathionine gamma-synthase: PO878_13545.
  2-Oxobutanoate <=> (S)-2-Aminobutanoate. (S)-2-Aminobutanoate + 2-Oxoglutarate <=> 2-Oxobutanoate + L-Glutamate (R10991, EC 2.6.1.42). Catalysed by branched-chain amino acid aminotransferase: PO878_07640, PO878_17730.
  O-Succinyl-L-homoserine => L-Homocysteine. O-Succinyl-L-homoserine + Hydrogen sulfide <=> L-Homocysteine + Succinate (R01288, EC 2.5.1.48). Catalysed by cystathionine gamma-synthase: PO878_13545.
  L-Cysteine <=> Pyruvate. L-Cysteine + H2O <=> Hydrogen sulfide + Pyruvate + Ammonia (R00782, EC 4.4.1.1). Catalysed by cystathionine gamma-lyase: PO878_14800.
  3-Sulfino-L-alanine => 3-Sulfinylpyruvate. 3-Sulfino-L-alanine + 2-Oxoglutarate <=> 3-Sulfinylpyruvate + L-Glutamate (R02619, EC 2.6.1.1). Catalysed by aspartate aminotransferase: PO878_17825.
  L-Cysteine <=> Mercaptopyruvate. L-Cysteine + 2-Oxoglutarate <=> Mercaptopyruvate + Glutamate (R00896, EC 2.6.1.1). Catalysed by aspartate aminotransferase: PO878_17825.
  L-Cysteate <=> 3-Sulfopyruvate. L-Cysteate + 2-Oxoglutarate <=> 3-Sulfopyruvate + L-Glutamate (R02433, EC 2.6.1.1). Catalysed by aspartate aminotransferase: PO878_17825.
  L-Cystine => Thiocysteine. L-Cystine + H2O <=> Pyruvate + Ammonia + Thiocysteine (R02408, EC 4.4.1.1). Catalysed by cystathionine gamma-lyase: PO878_14800.
  O-Phospho-L-serine <=> 3-Phosphonooxypyruvate. O-Phospho-L-serine + 2-Oxoglutarate <=> 3-Phosphonooxypyruvate + L-Glutamate (R04173, EC 2.6.1.52). Catalysed by phosphoserine aminotransferase: serC (PO878_17830).
  3-Phosphonooxypyruvate <=> 3-Phospho-D-glycerate. 3-Phospho-D-glycerate + NAD+ <=> 3-Phosphonooxypyruvate + NADH + H+ (R01513, EC 1.1.1.95). Catalysed by D-3-phosphoglycerate dehydrogenase / 2-oxoglutarate reductase: serA (PO878_17810).
  (2R)-3-Sulfolactate <=> 3-Sulfopyruvate. (2R)-3-Sulfolactate + NAD+ <=> 3-Sulfopyruvate + NADH + H+ (R07136, EC 1.1.1.37). Catalysed by malate dehydrogenase: PO878_01885.

Compounds on the reference map, across all species:
S-Adenosyl-L-methionine; S-Adenosyl-L-homocysteine; Pyruvate; L-Alanine; L-Aspartate; Glutathione; Sulfate; L-Serine; L-Methionine; Sulfite; L-Cysteine; 2-Oxobutanoate; L-Homocysteine; 5'-Methylthioadenosine; 3-Phospho-D-glycerate; L-Homoserine; Hydrogen sulfide; Methanethiol; L-Aspartate 4-semialdehyde; L-Cystine; L-Cysteate; 3-Sulfino-L-alanine; D-Cysteine; Mercaptopyruvate; O-Acetyl-L-serine; O-Phospho-L-serine; O-Acetyl-L-homoserine; O-Succinyl-L-homoserine; S-Adenosylmethioninamine; 4-Methylthio-2-oxobutanoic acid; 1-Aminocyclopropane-1-carboxylate; L-Homocystine; Thiocysteine; Dehydroalanine; L-Cystathionine; (S)-2-Aminobutanoate; L-Methionine S-oxide; 4-Phospho-L-aspartate; 5-Methylthio-D-ribose; N-Formylmethionine; 3-Phosphonooxypyruvate; S-Inosyl-L-homocysteine; S-Ribosyl-L-homocysteine; S-Methyl-5-thio-D-ribose 1-phosphate; S-Methyl-5-thio-D-ribulose 1-phosphate; Nicotianamine; Aminoacyl-L-methionine; S-Glutathionyl-L-cysteine; 3-Sulfinylpyruvate; 3-Sulfopyruvate; 3-Mercaptolactate; S-Sulfo-L-cysteine; Ethylene; 3-(Methylthio)propanoate; Sulfur dioxide; 1-Deoxy-D-xylulose 5-phosphate; HSO3-; (S)-3-Sulfolactate; (2R)-3-Sulfolactate; 1,2-Dihydroxy-5-(methylthio)pent-1-en-3-one; 2,3-Diketo-5-methylthiopentyl-1-phosphate; 2-Hydroxy-3-keto-5-methylthiopentenyl-1-phosphate; N-Acyl-L-homoserine lactone; 5'-S-Methyl-5'-thioinosine; gamma-L-Glutamyl-L-2-aminobutyrate; Ophthalmate; S-Methyl-1-thio-D-xylulose 5-phosphate

Modules complete in this genome:
  Cysteine biosynthesis, homocysteine + serine => cysteine (M00338)

Related pathways:
  Glycolysis / Gluconeogenesis; Alanine, aspartate and glutamate metabolism; Glycine, serine and threonine metabolism; Valine, leucine and isoleucine biosynthesis; Taurine and hypotaurine metabolism; Glutathione metabolism; Pyruvate metabolism; Propanoate metabolism; Pantothenate and CoA biosynthesis; Terpenoid backbone biosynthesis; Sulfur metabolism
